Malonyl-CoA biosynthesis in Azospirillum griseum

Class: Lipid metabolism. Proteins placed by automatic annotation (unreviewed entries).

Sub-pathway: malonyl-CoA from acetyl-CoA
Step 1 of 1: biotin carboxylase (EC 6.3.4.14). Genes: accC (EJ903_14030, A0A3S0KAI1)
  N(6)-biotinyl-L-lysyl-[protein] + hydrogencarbonate + ATP = N(6)-carboxybiotinyl-L-lysyl-[protein] + ADP + phosphate + H(+) [RHEA:13501]
Step 1 of 1: acetyl-CoA carboxytransferase (EC 2.1.3.15). Genes: accA (EJ903_18240, A0A3S0HYU0), accD (EJ903_07135, A0A431VL44)
  N(6)-carboxybiotinyl-L-lysyl-[protein] + acetyl-CoA = N(6)-biotinyl-L-lysyl-[protein] + malonyl-CoA [RHEA:54728]
